Propanoate degradation in Mycolicibacterium madagascariense

Class: Organic acid metabolism. Proteins placed by automatic annotation (unreviewed entries).

Member: aconitate hydratase (EC 4.2.1.3); 2-methylisocitrate dehydratase (EC 4.2.1.99). Genes: acnA (MMAD_26270, A0A7I7XGJ6)
  citrate = D-threo-isocitrate [RHEA:10336]
  (2S,3R)-3-hydroxybutane-1,2,3-tricarboxylate = 2-methyl-cis-aconitate + H2O [RHEA:17941]
Member: 2-methylisocitrate dehydratase (EC 4.2.1.99). Genes: leuC (MMAD_21020, A0A7I7XF48)
  (2S,3R)-3-hydroxybutane-1,2,3-tricarboxylate = 2-methyl-cis-aconitate + H2O [RHEA:17941]
